MapMan bin: RNA processing > RNA surveillance > exosome complex > associated co-factor activities > SUPERKILLER (SKI) regulation complex > RNA helicase component SKI2
Species: Durio zibethinus
Database: MapMan bin assignment (PLAZA 5.0)
Identifier: 16.4.1.2.6.1
Parent bin: RNA processing > RNA surveillance > exosome complex > associated co-factor activities > SUPERKILLER (SKI) regulation complex

Genes assigned to this bin (1):
- Duzib170G0956
